A KEGG organism pathway
Organism: Nonomuraea fuscirosea (Prokaryotes > Bacteria > Actinomycetota > Nonomuraea)
The steps and any description are KEGG's general ones. This genome's genes are matched to them by orthology.

Reaction sequence 1 (genes listed for only part of it)
Step 1: GTP => Formamidopyrimidine nucleoside triphosphate. GTP + H2O <=> Formamidopyrimidine nucleoside triphosphate (R00428, EC 3.5.4.16). Catalysed by GTP cyclohydrolase IA: folE (OIE67_46135).
Step 2: Formamidopyrimidine nucleoside triphosphate => 2,5-Diaminopyrimidine nucleoside triphosphate. Formamidopyrimidine nucleoside triphosphate + H2O <=> 2,5-Diaminopyrimidine nucleoside triphosphate + Formate (R05046, EC 3.5.4.16). Catalysed by GTP cyclohydrolase IA: folE.
Step 3: 2,5-Diaminopyrimidine nucleoside triphosphate <=> 2,5-Diamino-6-(5'-triphosphoryl-3',4'-trihydroxy-2'-oxopentyl)-amino-4-oxopyrimidine (R05048, EC 3.5.4.16). Catalysed by GTP cyclohydrolase IA: folE.
Step 4: 2,5-Diamino-6-(5'-triphosphoryl-3',4'-trihydroxy-2'-oxopentyl)-amino-4-oxopyrimidine => 7,8-Dihydroneopterin 3'-triphosphate. 7,8-Dihydroneopterin 3'-triphosphate + H2O <=> 2,5-Diamino-6-(5'-triphosphoryl-3',4'-trihydroxy-2'-oxopentyl)-amino-4-oxopyrimidine (R04639, EC 3.5.4.16). Catalysed by GTP cyclohydrolase IA: folE.
Step 5: 7,8-Dihydroneopterin 3'-triphosphate => Dihydroneopterin phosphate. Reaction R04638. No gene is listed for this step.
Step 6: Dihydroneopterin phosphate => 7,8-Dihydroneopterin. Reaction R04621. No gene is listed for this step.
  Alternative to steps 5-6: 7,8-Dihydroneopterin 3'-triphosphate => 7,8-Dihydroneopterin. 7,8-Dihydroneopterin 3'-triphosphate + 3 H2O <=> 7,8-Dihydroneopterin + 3 Orthophosphate (R04620, EC 3.1.3.1). Catalysed by alkaline phosphatase D: OIE67_10890, OIE67_11665, OIE67_23780, OIE67_26460.
Step 7: 7,8-Dihydroneopterin => 6-(Hydroxymethyl)-7,8-dihydropterin. 7,8-Dihydroneopterin <=> Glycolaldehyde + 6-(Hydroxymethyl)-7,8-dihydropterin (R03504, EC 4.1.2.25). Catalysed by 7,8-dihydroneopterin aldolase/epimerase/oxygenase: folB (OIE67_46120).
Step 8: 6-(Hydroxymethyl)-7,8-dihydropterin => 6-Hydroxymethyl-7,8-dihydropterin diphosphate. ATP + 6-(Hydroxymethyl)-7,8-dihydropterin <=> AMP + 6-Hydroxymethyl-7,8-dihydropterin diphosphate (R03503, EC 2.7.6.3). Catalysed by 2-amino-4-hydroxy-6-hydroxymethyldihydropteridine diphosphokinase: folK (OIE67_46115).
Step 9: From the product of step 7: 6-(Hydroxymethyl)-7,8-dihydropterin => Dihydropteroate. 6-(Hydroxymethyl)-7,8-dihydropterin + 4-Aminobenzoate <=> Dihydropteroate + H2O (R03066, EC 2.5.1.15). Catalysed by dihydropteroate synthase: folP (OIE67_45675), folP (OIE67_46130).
Step 10: From the product of step 8: 6-Hydroxymethyl-7,8-dihydropterin diphosphate => Dihydropteroate. 6-Hydroxymethyl-7,8-dihydropterin diphosphate + 4-Aminobenzoate <=> Diphosphate + Dihydropteroate (R03067, EC 2.5.1.15). Catalysed by dihydropteroate synthase: folP.
Step 11: Dihydropteroate => Dihydrofolate. ATP + Dihydropteroate + L-Glutamate <=> ADP + Orthophosphate + Dihydrofolate (R02237, EC 6.3.2.12, 6.3.2.17). Catalysed by dihydrofolate synthase / folylpolyglutamate synthase: OIE67_05610.
Step 12: Dihydrofolate <=> Tetrahydrofolate. Reaction R00936 or R00939. No gene is listed for this step.

Reaction sequence 2 (genes listed for only part of it)
Step 1: GTP => (8S)-3',8-Cyclo-7,8-dihydroguanosine 5'-triphosphate. GTP + S-Adenosyl-L-methionine + Reduced acceptor <=> (8S)-3',8-Cyclo-7,8-dihydroguanosine 5'-triphosphate + 5'-Deoxyadenosine + L-Methionine + Acceptor (R09394, EC 4.1.99.22). Catalysed by GTP 3',8-cyclase: moaA (OIE67_13010).
Step 2: (8S)-3',8-Cyclo-7,8-dihydroguanosine 5'-triphosphate => Precursor Z. (8S)-3',8-Cyclo-7,8-dihydroguanosine 5'-triphosphate + H2O <=> Precursor Z + Diphosphate (R11372, EC 4.6.1.17). Catalysed by cyclic pyranopterin monophosphate synthase: moaC (OIE67_53445).
Step 3: Precursor Z => Molybdopterin. Precursor Z + 2 Thiocarboxy-[sulfur-carrier protein] <=> Molybdopterin + 2 Sulfur-carrier protein (R09395, EC 2.8.1.12). Catalysed by molybdopterin synthase catalytic subunit: OIE67_55300.
Step 4: Molybdopterin => Adenylated molybdopterin. Reaction R09726. No gene is listed for this step.
Step 5: Adenylated molybdopterin => Molybdoenzyme molybdenum cofactor. Adenylated molybdopterin + Molybdate <=> Molybdoenzyme molybdenum cofactor + AMP + H2O (R09735, EC 2.10.1.1). Catalysed by molybdopterin molybdotransferase: OIE67_14940, OIE67_14945, OIE67_34500, OIE67_53440.

Further reactions
  GTP => 2,5-Diamino-6-(5-phospho-D-ribosylamino)pyrimidin-4(3H)-one. GTP + 4 H2O <=> Formate + 2,5-Diamino-6-(5-phospho-D-ribosylamino)pyrimidin-4(3H)-one + 2 Orthophosphate (R00425, EC 3.5.4.25). Catalysed by 3,4-dihydroxy 2-butanone 4-phosphate synthase / GTP cyclohydrolase II: OIE67_28350, OIE67_50415.
  7,8-Dihydroneopterin => 7,8-Dihydroxanthopterin. 7,8-Dihydroneopterin + Oxygen <=> 7,8-Dihydroxanthopterin + Formate + Glycolaldehyde (R11037, EC 1.13.11.81). Catalysed by 7,8-dihydroneopterin aldolase/epimerase/oxygenase: folB.
  7,8-Dihydroneopterin <=> 7,8-Dihydromonapterin (R11073, EC 5.1.99.8). Catalysed by 7,8-dihydroneopterin aldolase/epimerase/oxygenase: folB.
  Tetrahydrofolate <=> THF-L-glutamate. ATP + Tetrahydrofolate + L-Glutamate <=> ADP + Orthophosphate + THF-L-glutamate (R00942, EC 6.3.2.17). Catalysed by dihydrofolate synthase / folylpolyglutamate synthase: OIE67_05610.
  4a-Hydroxytetrahydrobiopterin => Dihydrobiopterin. 4a-Hydroxytetrahydrobiopterin <=> Dihydrobiopterin + H2O (R04734, EC 4.2.1.96). Catalysed by 4a-hydroxytetrahydrobiopterin dehydratase: OIE67_02225.
  Molybdoenzyme molybdenum cofactor => Guanylyl molybdenum cofactor. Molybdoenzyme molybdenum cofactor + GTP <=> Guanylyl molybdenum cofactor + Diphosphate (R11581, EC 2.7.7.77). Catalysed by molybdenum cofactor guanylyltransferase: OIE67_14920.
  Chorismate => 4-Amino-4-deoxychorismate. Chorismate + L-Glutamine <=> 4-Amino-4-deoxychorismate + L-Glutamate (R01716, EC 2.6.1.85). Catalysed by para-aminobenzoate synthetase component II: OIE67_48275; para-aminobenzoate synthetase component I: OIE67_11225.
  THF-polyglutamate <=> THF-polyglutamate. ATP + THF-polyglutamate(n) + L-Glutamate <=> ADP + Orthophosphate + THF-polyglutamate(n+1) (R04241, EC 6.3.2.17). Catalysed by dihydrofolate synthase / folylpolyglutamate synthase: OIE67_05610.

Compounds on the reference map, across all species
GTP; Tetrahydrofolate; 5-Phospho-alpha-D-ribose 1-diphosphate; 4-Hydroxybenzoate; Chorismate; Glycolaldehyde; Dihydrobiopterin; Tetrahydrobiopterin; Dihydrofolate; Folate; 4-Aminobenzoate; Sepiapterin; Dihydropteroate; 5,6,7,8-Tetrahydromethanopterin; 6-(Hydroxymethyl)-7,8-dihydropterin; 2,5-Diamino-6-(5-phospho-D-ribosylamino)pyrimidin-4(3H)-one; Pyrimidodiazepine; 7,8-Dihydrobiopterin; THF-polyglutamate; 6-Pyruvoyltetrahydropterin; 6-Lactoyl-5,6,7,8-tetrahydropterin; 6-Hydroxymethyl-7,8-dihydropterin diphosphate; 7,8-Dihydroneopterin; 7,8-Dihydroneopterin 3'-triphosphate; Formamidopyrimidine nucleoside triphosphate; 2,5-Diaminopyrimidine nucleoside triphosphate; Molybdopterin; Dihydroneopterin phosphate; Neopterin; 7,8-Dihydromethanopterin; 2,5-Diamino-6-(5'-triphosphoryl-3',4'-trihydroxy-2'-oxopentyl)-amino-4-oxopyrimidine; Biopterin; THF-L-glutamate; 4-Amino-4-deoxychorismate; 4a-Hydroxytetrahydrobiopterin; 7-Cyano-7-carbaguanine; 7-Aminomethyl-7-carbaguanine; Molybdoenzyme molybdenum cofactor; Precursor Z; Tetrahydrosarcinapterin; Adenylated molybdopterin; Guanylyl molybdenum cofactor; 6-Carboxy-5,6,7,8-tetrahydropterin; 7-Carboxy-7-carbaguanine; L-threo-Tetrahydrobiopterin; 4-(beta-D-Ribofuranosyl)aniline 5'-phosphate; N-[(7,8-Dihydropterin-6-yl)methyl]-4-(beta-D-ribofuranosyl)aniline 5'-phosphate; 7,8-Dihydroneopterin 2'-phosphate; 7,8-Dihydroneopterin 2',3'-cyclic phosphate; 5,6,7,8-Tetrahydromonapterin; 7,8-Dihydromonapterin; 7,8-Dihydroxanthopterin; 7,8-Dihydromonapterin 3'-triphosphate; 4-(beta-D-Ribofuranosyl)phenol 5'-phosphate; (8S)-3',8-Cyclo-7,8-dihydroguanosine 5'-triphosphate; Cytidylyl molybdenum cofactor; Thio-molybdenum cofactor; 6-(1'-Hydroxy-2'-oxopropyl)-tetrahydropterin

The pathway described above: Folate biosynthesis - Nonomuraea fuscirosea
KEGG pathway nfs00790
Class: Metabolism > Metabolism of cofactors and vitamins

Related pathways
  Purine metabolism; Benzoate degradation; Phenylalanine, tyrosine and tryptophan biosynthesis; One carbon pool by folate; Methane metabolism
